Gluconeogenesis in Rothia terrae

Class: Carbohydrate biosynthesis. Proteins placed by automatic annotation (unreviewed entries).

Member: phosphoenolpyruvate carboxykinase (GTP) (EC 4.1.1.32). Genes: pckG (IDM49_09900, A0A7H2BCW8)
  oxaloacetate + GTP = phosphoenolpyruvate + GDP + CO2 [RHEA:10388]
Member: fructose-bisphosphatase (EC 3.1.3.11). Genes: glpX (IDM49_09015, A0A7H2BCG8)
  beta-D-fructose 1,6-bisphosphate + H2O = beta-D-fructose 6-phosphate + phosphate [RHEA:11064]
Member: glucose-6-phosphate isomerase (EC 5.3.1.9). Genes: pgi (IDM49_03940, A0A7H2BFI4)
  alpha-D-glucose 6-phosphate = beta-D-fructose 6-phosphate [RHEA:11816]
Member: triose-phosphate isomerase (EC 5.3.1.1). Genes: tpiA (IDM49_06700, A0A7H2BBB6)
  D-glyceraldehyde 3-phosphate = dihydroxyacetone phosphate [RHEA:18585]
Member: pyruvate carboxylase (EC 6.4.1.1). Genes: IDM49_07645 (A0A7H2BBS9)
  hydrogencarbonate + pyruvate + ATP = oxaloacetate + ADP + phosphate + H(+) [RHEA:20844]
